Pathway: Nucleotide excision repair - Streptococcus gordonii
KEGG pathway sgo03420
Organism: Streptococcus gordonii (Prokaryotes > Bacteria > Bacilli > Streptococcus)
Genes are placed on KEGG's reference pathway by orthology. The organism may not use every step.
Class: Genetic Information Processing > Replication and repair

Genes
- SGO_2140: transcription-repair coupling factor [K03723; EC 5.6.2.4]
- uvrA (SGO_1865): excinuclease ABC, A subunit [K03701]
- uvrB (SGO_1038): excinuclease ABC, B subunit [K03702]
- uvrC (SGO_0830): excinuclease ABC, C subunit [K03703]
- pcrA (SGO_1336): ATP-dependent DNA helicase PcrA [K03657; EC 5.6.2.4]
- polI (SGO_0145): DNA polymerase I [K02335; EC 2.7.7.7]
- ligA (SGO_1390): DNA ligase, NAD-dependent [K01972; EC 6.5.1.2]
